Organism: Tissierella praeacuta DSM 18095. Proteins placed by automatic annotation (unreviewed entries).

Member: UDP-N-acetylglucosamine diphosphorylase (EC 2.7.7.23); glucosamine-1-phosphate N-acetyltransferase (EC 2.3.1.157). Genes: glmU (SAMN02745784_01177, A0A1M4UNB9)
  N-acetyl-alpha-D-glucosamine 1-phosphate + UTP + H(+) = UDP-N-acetyl-alpha-D-glucosamine + diphosphate [RHEA:13509]
  alpha-D-glucosamine 1-phosphate + acetyl-CoA = N-acetyl-alpha-D-glucosamine 1-phosphate + CoA + H(+) [RHEA:13725]

Pathway: LPS lipid A biosynthesis (bacterial outer membrane biogenesis) in Tissierella praeacuta DSM 18095.
